Drug metabolism - other enzymes in Paratractidigestivibacter faecalis
Subsystem of 2292441.3 (emmamglass/ProbioticsAndWomensHealth), a genome-scale metabolic model of Paratractidigestivibacter faecalis. It holds 7 reactions and 5 genes.
The model file names no subsystems; reactions are grouped by the subsystem or pathway that their identifiers have in BiGG, VMH, KEGG or MetaCyc, so a group may be only a fragment of its pathway.
The model names genes by KEGG entries, such as apv:Apar_0107. These are probably homologs, not this organism's own genes.

1. 6-Methylthiopurine 5'-Monophosphate Ribonucleotide:Diphosphate Phospho-D-Ribosyltransferase, EC 2.4.2.8
   6-Methylmercaptopurine + PRPP <=> 6-Methylthioinosine-5'-monophosphate + PPi + H+  (cytosol)
   Genes: apv:Apar_0107

2. 6-Thioinosine 5'-Monophosphate:Diphosphate Phospho-D-Ribosyltransferase, EC 2.4.2.8
   Mercaptopurine + PRPP <=> 6-Thioinosine 5'-monophosphate + PPi + H+  (cytosol)
   Genes: apv:Apar_0107

3. 6-thioinosine 5'-monophosphate:NAD+ oxidoreductase, EC 1.1.1.205
   H2O + NAD + 6-Thioinosine 5'-monophosphate <=> 6-Thioxanthine 5'-monophosphate + NADH + H+  (cytosol)
   Genes: caer:CSV91_02215

4. 6-Thioxanthine 5'-Monophosphate:L-Glutamine Amido-Ligase (Amp-Forming), EC 6.3.5.2
   6-Thioxanthine 5'-monophosphate + H2O + ATP + L-Glutamine <=> 6-Thioguanosine monophosphate + PPi + AMP + L-Glutamate + 3 H+  (cytosol)
   Genes: caer:CSV91_09760

5. 6-Thioguanosine Monophosphate:Diphosphate Phospho-D-Ribosyltransferase, EC 2.4.2.8
   Thioguanine + PRPP <=> PPi + H+ + 6-Thioguanosine monophosphate  (cytosol)
   Genes: apv:Apar_0107

6. 5'-deoxy-5-fluorocytidine aminohydrolase, EC 3.5.4.5
   5'-Deoxy-5-fluorocytidine + H2O + H+ <=> Doxifluridine + NH3  (cytosol)
   Genes: dau:Daud_2046

7. 5,6-dihydro-5-fluorouracil amidohydrolase, EC 3.5.2.2
   5-Fluorodihydrouracil + H2O <=> 2-Fluoro-3-ureidopropionic acid + H+  (cytosol)
   Genes: pcat:Pcatena_09740

Genes: caer:CSV91_09760, apv:Apar_0107, dau:Daud_2046, caer:CSV91_02215, pcat:Pcatena_09740